One subsystem of AGORA2 Alloprevotella tannerae ATCC 51259, a genome-scale metabolic model of Alloprevotella tannerae ATCC 51259, version 2.01: 11 reactions and 18 genes.

1. 3,4-Dihydroxy-2-butanone-4-phosphate synthase, EC 4.1.99.12
   D-ribulose 5-phosphate(2-) -> 3,4-dihydroxy-2-butanone 4-phosphate + Formate + H+  (cytosol)
   Genes: (g.2651.peg.4425 or g.2651.peg.4773) and (g.2651.peg.4773 or g.2651.peg.4425)

2. riboflavin synthase, EC 2.5.1.9
   4-(1-D-Ribitylamino)-5-aminouracil + 3,4-dihydroxy-2-butanone 4-phosphate -> 6,7-Dimethyl-8-(1-D-ribityl)lumazine + 2 H2O + phosphate  (cytosol)
   Genes: g.2651.peg.1128 or g.2651.peg.2594

3. riboflavin synthase, EC 2.5.1.9
   2 6,7-Dimethyl-8-(1-D-ribityl)lumazine -> 4-(1-D-Ribitylamino)-5-aminouracil + Riboflavin  (cytosol)
   Genes: g.2651.peg.3147 or g.2651.peg.2009

4. Riboflavin Kinase, EC 2.7.1.26
   ATP + Riboflavin -> ADP + FMN + H+  (cytosol)
   Genes: (g.2651.peg.2991 or g.2651.peg.784) and (g.2651.peg.784 or g.2651.peg.2991)

5. FMN Adenylyltransferase, EC 2.7.7.2
   ATP + FMN + H+ -> FAD + Diphosphate  (cytosol)
   Genes: (g.2651.peg.784 or g.2651.peg.2991) and (g.2651.peg.2991 or g.2651.peg.784)

6. Ferroxidase, EC 1.16.3.1
   4 Fe2+ + 4 H+ + O2 -> 4 Fe3+ + 2 H2O  (cytosol)
   Genes: g.2651.peg.405 or g.2651.peg.2993

7. GTP cyclohydrolase II, EC 3.5.4.25
   GTP + 3 H2O -> 2,5-Diamino-6-hydroxy-4-(5-phosphoribosylamino)-pyrimidine + Formate + 2 H+ + Diphosphate  (cytosol)
   Genes: g.2651.peg.4425 or g.2651.peg.4773

8. diaminohydroxyphosphoribosylaminopyrimidine deaminase, EC 3.5.4.26
   2,5-Diamino-6-hydroxy-4-(5-phosphoribosylamino)-pyrimidine + H2O + H+ -> 5-Amino-6-(5-phosphoribosylamino)uracil + Ammonium  (cytosol)
   Genes: (g.2651.peg.1125 or g.2651.peg.938) and (g.2651.peg.938 or g.2651.peg.1125)

9. 5-amino-6-(5-phosphoribosylamino)uracil reductase, EC 1.1.1.193
   5-Amino-6-(5-phosphoribosylamino)uracil + H+ + NADPH -> 5-Amino-6-(5-phosphoribitylamino)uracil + NADP+  (cytosol)
   Genes: (g.2651.peg.938 or g.2651.peg.1125) or (g.2651.peg.1125 or g.2651.peg.938)

10. GTP diphosphokinase, EC 2.7.6.5
   ATP + GTP -> AMP + Guanosine 3-diphosphate 5-triphosphate + H+  (cytosol)
   Genes: (g.2651.peg.1647 or g.2651.peg.3196) or (g.2651.peg.2208 or g.2651.peg.1682)

11. 5-Nucleotidase (dTMP), EC 3.1.3.35, 3.1.3.5, 3.1.3.89
   H2O + NMN -> phosphate + N-Ribosylnicotinamide  (cytosol)
   Genes: g.2651.peg.88 or g.2651.peg.3519

Genes: g.2651.peg.938, g.2651.peg.1125, g.2651.peg.4425, g.2651.peg.4773, g.2651.peg.405, g.2651.peg.2993, g.2651.peg.784, g.2651.peg.2991, g.2651.peg.1647, g.2651.peg.3196, g.2651.peg.2208, g.2651.peg.1682, g.2651.peg.88, g.2651.peg.3519, g.2651.peg.1128, g.2651.peg.2594, g.2651.peg.3147, g.2651.peg.2009

Subsystem: Vitamin B2 metabolism